Organism: Jacana jacana. Proteins placed by automatic annotation (unreviewed entries).

Sub-pathway: nicotinamide D-ribonucleotide from 5-phospho-alpha-D-ribose 1-diphosphate and nicotinamide
Step 1 of 1: nicotinamide phosphoribosyltransferase (EC 2.4.2.12). Genes: Nampt (JACJAC_R07772, A0A7L2Z2A6)
  beta-nicotinamide D-ribonucleotide + diphosphate = 5-phospho-alpha-D-ribose 1-diphosphate + nicotinamide + H(+) [RHEA:16149]

Sub-pathway: nicotinate D-ribonucleotide from nicotinate
Step 1 of 1: nicotinate phosphoribosyltransferase (EC 6.3.4.21). Genes: Naprt (JACJAC_R10247, A0A7L2YHG5)
  5-phospho-alpha-D-ribose 1-diphosphate + nicotinate + ATP + H2O = nicotinate beta-D-ribonucleotide + ADP + phosphate + diphosphate [RHEA:36163]

Sub-pathway: deamido-NAD(+) from nicotinate D-ribonucleotide
Step 1 of 1: nicotinate-nucleotide adenylyltransferase (EC 2.7.7.18); nicotinamide-nucleotide adenylyltransferase (EC 2.7.7.1). Genes: Nmnat1 (JACJAC_R05708, A0A7L2YC37)
  nicotinate beta-D-ribonucleotide + ATP + H(+) = deamido-NAD(+) + diphosphate [RHEA:22860]
  beta-nicotinamide D-ribonucleotide + ATP + H(+) = diphosphate + NAD(+) [RHEA:21360]

Not placed at a step:
Other members. Genes: Nadsyn1 (JACJAC_R02388, A0A7L2YPV9)

Pathway: NAD(+) biosynthesis (cofactor biosynthesis) in Jacana jacana.
